Organism: Brassica oleracea
Source: MapMan bin assignment (PLAZA 5.0)

MICOS complex (7):
BolC1t00074H, BolC3t20076H, BolC3t13149H, BolC8t49798H, BolC6t39679H, BolC2t06512H, BolC6t38614H

MapMan bin: Lipid metabolism > glycerolipid biosynthesis > phosphatidylethanolamine > mitochondrial phosphatidylserine decarboxylation pathway > membrane juxtaposition-dependent route
Identifier: 5.2.4.3.2
Parent bin: Lipid metabolism > glycerolipid biosynthesis > phosphatidylethanolamine > mitochondrial phosphatidylserine decarboxylation pathway
Child terms with annotated genes: Lipid metabolism > glycerolipid biosynthesis > phosphatidylethanolamine > mitochondrial phosphatidylserine decarboxylation pathway > membrane juxtaposition-dependent route > MICOS complex (7)
